One subsystem of Gut microbiome atlas model msp_0861, a genome-scale metabolic model of unclassified Oscillibacter (metagenomic species pangenome msp_0861): 4 reactions.
The model file names no subsystems; reactions are grouped by the subsystem or pathway that their identifiers have in BiGG, VMH, KEGG or MetaCyc, so a group may be only a fragment of its pathway.

1. beta-D-Galactosyl-1,4-beta-D-glucosylceramide galactohydrolase, EC 3.2.1.23
   H2O + LacCer → beta D-Galactose + Glucocerebroside  (cytosol)

2. D-Glucosyl-N-acylsphingosine glucohydrolase, EC 3.2.1.45
   H2O + Glucocerebroside → D-Glucose + Ceramide  (cytosol)

3. Acylneuraminyl hydrolase, EC 3.2.1.18
   H2O + GM4 → Neu5Ac + Cerebroside  (cytosol)

4. beta-D-Galactosyl-1,4-beta-D-glucosylceramide galactohydrolase, EC 3.2.1.23
   H2O + LacCer → Galactose + Glucocerebroside  (cytosol)

Subsystem: Sphingolipid metabolism